Coenzyme F0 biosynthesis in Kribbella rubisoli

Class: Cofactor biosynthesis. Proteins placed by automatic annotation (unreviewed entries).

Member: 5-amino-6-(D-ribitylamino)uracil--L-tyrosine 4-hydroxyphenyl transferase (EC 2.5.1.147); 7,8-didemethyl-8-hydroxy-5-deazariboflavin synthase (EC 4.3.1.32). Genes: EV645_2165 (A0A4Q7XB12)
  5-amino-6-(D-ribitylamino)uracil + L-tyrosine + S-adenosyl-L-methionine = 5-amino-5-(4-hydroxybenzyl)-6-(D-ribitylimino)-5,6-dihydrouracil + 2-iminoacetate + 5'-deoxyadenosine + L-methionine + H(+) [RHEA:55200]
  5-amino-5-(4-hydroxybenzyl)-6-(D-ribitylimino)-5,6-dihydrouracil + S-adenosyl-L-methionine = 7,8-didemethyl-8-hydroxy-5-deazariboflavin + 5'-deoxyadenosine + L-methionine + NH4(+) + H(+) [RHEA:55204]
